Pathway: Valine, leucine and isoleucine degradation - Gordonia mangrovi
KEGG pathway gmg00280
Organism: Gordonia mangrovi (Prokaryotes > Bacteria > Actinomycetota > Gordonia)
Genes are placed on KEGG's reference pathway by orthology. The organism may not use every step.
Class: Metabolism > Amino acid metabolism

[Propanoyl-CoA metabolism, propanoyl-CoA => succinyl-CoA (module M00741, complete in this genome)]
Step 1: Propanoyl-CoA => (S)-Methylmalonyl-CoA. ATP + Propanoyl-CoA + HCO3- <=> ADP + Orthophosphate + (S)-Methylmalonyl-CoA (R01859, EC 6.4.1.3). Catalysed by acetyl-CoA/propionyl-CoA/long-chain acyl-CoA carboxylase, biotin carboxylase, biotin carboxyl carrier protein: NWF22_19270; acetyl-CoA/propionyl-CoA carboxylase carboxyl transferase subunit: NWF22_00640; propionyl-CoA/long-chain acyl-CoA carboxylase carboxyl transferase subunit: NWF22_19325; acyl-CoA carboxylase epsilon subunit: NWF22_19320.
Step 2: (S)-Methylmalonyl-CoA <=> (R)-Methylmalonyl-CoA. (R)-Methylmalonyl-CoA <=> (S)-Methylmalonyl-CoA (R02765, EC 5.1.99.1). Catalysed by methylmalonyl-CoA/ethylmalonyl-CoA epimerase: mce (NWF22_19800).
Step 3: (R)-Methylmalonyl-CoA <=> Succinyl-CoA (R00833, EC 5.4.99.2). Catalysed by methylmalonyl-CoA mutase: NWF22_22170, scpA (NWF22_22175).

[Leucine degradation, leucine => acetoacetate + acetyl-CoA (module M00036, partly present)]
Step 1: L-Leucine <=> 4-Methyl-2-oxopentanoate. L-Leucine + 2-Oxoglutarate <=> 4-Methyl-2-oxopentanoate + L-Glutamate (R01090, EC 2.6.1.42). Catalysed by branched-chain amino acid aminotransferase: NWF22_00395.
Step 2: 4-Methyl-2-oxopentanoate + Enzyme N6-(lipoyl)lysine => [Dihydrolipoyllysine-residue (2-methylpropanoyl)transferase] S-(3-methylbutanoyl)dihydrolipoyllysine. Reaction R07601 then R07602. No gene is listed for this step.
Step 3: [Dihydrolipoyllysine-residue (2-methylpropanoyl)transferase] S-(3-methylbutanoyl)dihydrolipoyllysine => 3-Methylbutanoyl-CoA + Enzyme N6-(dihydrolipoyl)lysine. Reaction R04097. No gene is listed for this step.
Step 4: Enzyme N6-(dihydrolipoyl)lysine => Enzyme N6-(lipoyl)lysine. Enzyme N6-(dihydrolipoyl)lysine + NAD+ <=> Enzyme N6-(lipoyl)lysine + NADH + H+ (R07618, EC 1.8.1.4). Catalysed by dihydrolipoyl dehydrogenase: lpdA (NWF22_13900).
Step 5: From the product of step 3: 3-Methylbutanoyl-CoA => 3-Methylcrotonyl-CoA. 3-Methylbutanoyl-CoA + FAD <=> 3-Methylcrotonyl-CoA + FADH2 (R04095, EC 1.3.8.7). Catalysed by acyl-CoA dehydrogenase: NWF22_02160, NWF22_03735, NWF22_08900, NWF22_09880, NWF22_10260, NWF22_11940, NWF22_12635, NWF22_14570, NWF22_14830, NWF22_15170, NWF22_16630, NWF22_16920, NWF22_22630.
Step 6: 3-Methylcrotonyl-CoA => 3-Methylglutaconyl-CoA. ATP + 3-Methylcrotonyl-CoA + HCO3- <=> ADP + Orthophosphate + 3-Methylglutaconyl-CoA (R04138, EC 6.4.1.4). Catalysed by 3-methylcrotonyl-CoA carboxylase alpha subunit: NWF22_17625; 3-methylcrotonyl-CoA carboxylase beta subunit: NWF22_17620.
Step 7: 3-Methylglutaconyl-CoA <=> (S)-3-Hydroxy-3-methylglutaryl-CoA. Reaction R02085. No gene is listed for this step.
Step 8: (S)-3-Hydroxy-3-methylglutaryl-CoA => Acetoacetate. (S)-3-Hydroxy-3-methylglutaryl-CoA <=> Acetyl-CoA + Acetoacetate (R01360, EC 4.1.3.4). Catalysed by hydroxymethylglutaryl-CoA lyase: NWF22_08635.

[Further reactions]
  (S)-2-Methylbutanoyl-CoA => 2-Methylbut-2-enoyl-CoA. (S)-2-Methylbutanoyl-CoA + Acceptor <=> 2-Methylbut-2-enoyl-CoA + Reduced acceptor (R03172, EC 1.3.8.5, 1.3.8.7). Catalysed by acyl-CoA dehydrogenase: NWF22_02160, NWF22_03735, NWF22_08900, NWF22_09880, NWF22_10260, NWF22_11940, NWF22_12635, NWF22_14570, NWF22_14830, NWF22_15170, NWF22_16630, NWF22_16920, NWF22_22630; short-chain 2-methylacyl-CoA dehydrogenase: NWF22_17630.
  2-Methylbut-2-enoyl-CoA => (2S,3S)-3-Hydroxy-2-methylbutanoyl-CoA. (2S,3S)-3-Hydroxy-2-methylbutanoyl-CoA <=> 2-Methylbut-2-enoyl-CoA + H2O (R04204, EC 4.2.1.17). Catalysed by enoyl-CoA hydratase: NWF22_01360, NWF22_15270; 3-hydroxyacyl-CoA dehydrogenase / enoyl-CoA hydratase / 3-hydroxybutyryl-CoA epimerase: NWF22_12740.
  (2S,3S)-3-Hydroxy-2-methylbutanoyl-CoA <=> 2-Methylacetoacetyl-CoA. (2S,3S)-3-Hydroxy-2-methylbutanoyl-CoA + NAD+ <=> 2-Methylacetoacetyl-CoA + NADH + H+ (R04203, EC 1.1.1.35). Catalysed by 3-hydroxyacyl-CoA dehydrogenase / enoyl-CoA hydratase / 3-hydroxybutyryl-CoA epimerase: NWF22_12740.
  2-Methylacetoacetyl-CoA => Propanoyl-CoA + Acetyl-CoA. Propanoyl-CoA + Acetyl-CoA <=> CoA + 2-Methylacetoacetyl-CoA (R00927, EC 2.3.1.16). Catalysed by acetyl-CoA acyltransferase: NWF22_06370, NWF22_06460, NWF22_08880, NWF22_12180, NWF22_14680, NWF22_15405, NWF22_15425, NWF22_16110, NWF22_16455.
  Acetyl-CoA <=> Acetoacetyl-CoA. 2 Acetyl-CoA <=> CoA + Acetoacetyl-CoA (R00238, EC 2.3.1.16, 2.3.1.9). Catalysed by acetyl-CoA C-acetyltransferase: NWF22_01705, NWF22_06355, NWF22_12735, NWF22_13110, NWF22_14700, NWF22_16125, NWF22_16515, NWF22_17185, NWF22_18450, NWF22_19805; acetyl-CoA acyltransferase: NWF22_06370, NWF22_06460, NWF22_08880, NWF22_12180, NWF22_14680, NWF22_15405, NWF22_15425, NWF22_16110, NWF22_16455.
  2-Methylpropanoyl-CoA => 2-Methylprop-2-enoyl-CoA. 2-Methylpropanoyl-CoA + Acceptor <=> 2-Methylprop-2-enoyl-CoA + Reduced acceptor (R02661, EC 1.3.8.5, 1.3.8.7). Catalysed by acyl-CoA dehydrogenase: NWF22_02160, NWF22_03735, NWF22_08900, NWF22_09880, NWF22_10260, NWF22_11940, NWF22_12635, NWF22_14570, NWF22_14830, NWF22_15170, NWF22_16630, NWF22_16920, NWF22_22630; short-chain 2-methylacyl-CoA dehydrogenase: NWF22_17630.
  2-Methylprop-2-enoyl-CoA => (S)-3-Hydroxyisobutyryl-CoA. 2-Methylprop-2-enoyl-CoA + H2O <=> (S)-3-Hydroxyisobutyryl-CoA (R04224, EC 4.2.1.17). Catalysed by enoyl-CoA hydratase: NWF22_01360, NWF22_15270; 3-hydroxyacyl-CoA dehydrogenase / enoyl-CoA hydratase / 3-hydroxybutyryl-CoA epimerase: NWF22_12740.
  (S)-3-Hydroxyisobutyrate <=> (S)-Methylmalonate semialdehyde. (S)-3-Hydroxyisobutyrate + NAD+ <=> (S)-Methylmalonate semialdehyde + NADH + H+ (R05066, EC 1.1.1.31). Catalysed by 3-hydroxyisobutyrate dehydrogenase: mmsB (NWF22_03985).
  (S)-Methylmalonate semialdehyde => Methylmalonate. (S)-Methylmalonate semialdehyde + NAD+ + H2O <=> Methylmalonate + NADH + H+ (R03869, EC 1.2.1.3). Catalysed by aldehyde dehydrogenase (NAD+): NWF22_03815, NWF22_06200, NWF22_08915, NWF22_09090, NWF22_14520, NWF22_15035, NWF22_15495, NWF22_16660, NWF22_18325, NWF22_22750.
  3-Methylcrotonyl-CoA <=> 3-Hydroxyisovaleryl-CoA. 3-Hydroxyisovaleryl-CoA <=> 3-Methylcrotonyl-CoA + H2O (R04137, EC 4.2.1.17). Catalysed by enoyl-CoA hydratase: NWF22_01360, NWF22_15270; 3-hydroxyacyl-CoA dehydrogenase / enoyl-CoA hydratase / 3-hydroxybutyryl-CoA epimerase: NWF22_12740.
  Acetoacetate <=> Acetoacetyl-CoA. Succinyl-CoA + Acetoacetate <=> Succinate + Acetoacetyl-CoA (R00410, EC 2.8.3.5). Catalysed by 3-oxoacid CoA-transferase subunit A: NWF22_14415, NWF22_17195; 3-oxoacid CoA-transferase subunit B: NWF22_14410, NWF22_17200.
  Acetoacetate => Acetoacetyl-CoA. ATP + Acetoacetate + CoA <=> AMP + Diphosphate + Acetoacetyl-CoA (R01357, EC 6.2.1.16). Catalysed by acetoacetyl-CoA synthetase: NWF22_17650.
  L-Valine <=> 3-Methyl-2-oxobutanoic acid. L-Valine + 2-Oxoglutarate <=> 3-Methyl-2-oxobutanoic acid + L-Glutamate (R01214, EC 2.6.1.42). Catalysed by branched-chain amino acid aminotransferase: NWF22_00395.
  2-Methyl-3-oxopropanoate => Propanoyl-CoA. 2-Methyl-3-oxopropanoate + CoA + NAD+ <=> Propanoyl-CoA + CO2 + NADH + H+ (R00922, EC 1.2.1.27). Catalysed by malonate-semialdehyde dehydrogenase (acetylating) / methylmalonate-semialdehyde dehydrogenase: NWF22_02890, NWF22_03995.
  L-Isoleucine <=> (S)-3-Methyl-2-oxopentanoic acid. L-Isoleucine + 2-Oxoglutarate <=> (S)-3-Methyl-2-oxopentanoic acid + L-Glutamate (R02199, EC 2.6.1.42). Catalysed by branched-chain amino acid aminotransferase: NWF22_00395.
  L-3-Aminoisobutanoate <=> (S)-Methylmalonate semialdehyde. L-3-Aminoisobutanoate + 2-Oxoglutarate <=> (S)-Methylmalonate semialdehyde + L-Glutamate (R04188, EC 2.6.1.22). Catalysed by 4-aminobutyrate aminotransferase / (S)-3-amino-2-methylpropionate transaminase / 5-aminovalerate transaminase: gabT (NWF22_05650).

[Modules complete in this genome]
  Propanoyl-CoA metabolism, propanoyl-CoA => succinyl-CoA (M00741)
